NAD(+) biosynthesis in Litorilituus lipolyticus

Class: Cofactor biosynthesis. Proteins placed by automatic annotation (unreviewed entries).

Sub-pathway: deamido-NAD(+) from nicotinate D-ribonucleotide
Step 1 of 1: nicotinate-nucleotide adenylyltransferase (EC 2.7.7.18). Genes: nadD (EPA86_11340, A0A502KSN2)
  nicotinate beta-D-ribonucleotide + ATP + H(+) = deamido-NAD(+) + diphosphate [RHEA:22860]

Sub-pathway: NAD(+) from deamido-NAD(+) (ammonia route)
Step 1 of 1: NAD(+) synthase (EC 6.3.1.5). Genes: nadE (EPA86_03385, A0A502LDI0)
  deamido-NAD(+) + NH4(+) + ATP = AMP + diphosphate + NAD(+) + H(+) [RHEA:21188]

Sub-pathway: iminoaspartate from L-aspartate (oxidase route)
Step 1 of 1: L-aspartate oxidase (EC 1.4.3.16). Genes: EPA86_06190 (A0A502L2R9)
  L-aspartate + O2 = iminosuccinate + H2O2 [RHEA:25876]

Sub-pathway: quinolinate from iminoaspartate
Step 1 of 1: quinolinate synthase (EC 2.5.1.72). Genes: nadA (EPA86_11235, A0A502KSU2)
  iminosuccinate + dihydroxyacetone phosphate = quinolinate + phosphate + 2 H2O + H(+) [RHEA:25888]

Not placed at a step:
Other members. Genes: EPA86_07150 (A0A502KXG6)
